# Protein biosynthesis > translation elongation > eEF2 mRNA-translocation factor activity

Organism: Beta vulgaris
Source: MapMan bin assignment (PLAZA 5.0)

Protein biosynthesis > translation elongation > eEF2 mRNA-translocation factor activity > mRNA-translocation factor (eEF2) (2):
EL10Ac2g03333, EL10Ac2g03330

Protein biosynthesis > translation elongation > eEF2 mRNA-translocation factor activity > regulatory eEF2 diphthamide-modification (8):
EL10Ac3g05247, EL10Ac4g08897, EL10Ac5g10725, EL10Ac5g11848, EL10Ac6g13895, EL10Ac9g21459, EL10Ac9g21799, EL10Ac9g22122

Identifier: 17.5.2
Parent bin: Protein biosynthesis > translation elongation
Child terms with annotated genes: Protein biosynthesis > translation elongation > eEF2 mRNA-translocation factor activity > mRNA-translocation factor (eEF2) (2); Protein biosynthesis > translation elongation > eEF2 mRNA-translocation factor activity > regulatory eEF2 diphthamide-modification (8)
